L-ascorbate biosynthesis in Gossypium hirsutum

Class: Cofactor biosynthesis. Proteins placed by automatic annotation (unreviewed entries).

Member: L-gulonolactone oxidase (EC 1.1.3.8). Genes: LOC107923325 (A0A1U8L2Y7), LOC107953839 (A0A1U8P0W5)
  L-gulono-1,4-lactone + O2 = L-ascorbate + H2O2 + H(+) [RHEA:32363]
Other members. Genes: LOC107919393 (A0A1U8KTN9), LOC107925893 (A0A1U8LFF9), LOC107942591 (A0A1U8N1W1)
